Multi-process regulation > phosphatidylinositol and inositol phosphate system > biosynthesis > inositol phosphate kinase activities > inositol trisphosphate kinase (ITPK4)
Spirodela polyrhiza, MapMan bin assignment (PLAZA 5.0)

Identifier: 27.5.1.5.4
Parent bin: Multi-process regulation > phosphatidylinositol and inositol phosphate system > biosynthesis > inositol phosphate kinase activities

Genes assigned to this bin (1):
- Spipo7G0055700
